Organism: Duncaniella freteri. Proteins placed by automatic annotation (unreviewed entries).

Sub-pathway: dimethylallyl diphosphate from (2E)-4-hydroxy-3-methylbutenyl diphosphate
Step 1 of 1: 4-hydroxy-3-methylbut-2-enyl diphosphate reductase (EC 1.17.7.4). Genes: ispH (EZ315_13235, A0A4Z0V5S0)
  dimethylallyl diphosphate + 2 oxidized [2Fe-2S]-[ferredoxin] + H2O = (2E)-4-hydroxy-3-methylbut-2-enyl diphosphate + 2 reduced [2Fe-2S]-[ferredoxin] + 2 H(+) [RHEA:24825]
  isopentenyl diphosphate + 2 oxidized [2Fe-2S]-[ferredoxin] + H2O = (2E)-4-hydroxy-3-methylbut-2-enyl diphosphate + 2 reduced [2Fe-2S]-[ferredoxin] + 2 H(+) [RHEA:24488]

Pathway: dimethylallyl diphosphate biosynthesis (isoprenoid biosynthesis) in Duncaniella freteri.
